Organism: Natronococcus amylolyticus DSM 10524. Proteins placed by automatic annotation (unreviewed entries).

Member: ethanolamine ammonia-lyase (EC 4.3.1.7). Genes: eutB (C491_05896, L9XE22), eutC (C491_05891, L9XEL9)
  ethanolamine = acetaldehyde + NH4(+) [RHEA:15313]

Pathway: ethanolamine degradation (amine and polyamine degradation) in Natronococcus amylolyticus DSM 10524.
